# Oocyte meiosis - Trachemys scripta elegans (red-eared slider)
KEGG pathway tst04114
Organism: Trachemys scripta elegans (red-eared slider) (Eukaryotes > Animals > Reptiles > Testudines)
Genes are placed on KEGG's reference pathway by orthology. The organism may not use every step.
Class: Cellular Processes > Cell growth and death

## Interactions and regulation (reference wiring, genes placed by orthology)
  Key: -> activation, -| inhibition, => induced expression, =| repressed expression, --- binding, -+- dissociation, ..> indirect effect, -/- lost interaction, ... state change.
  INS -> IGF1R
  IGF1 -> IGF1R
  Progesterone is linked to PGR, AR and AURKA (relation type not given)
  AURKA -> CPEB2 group (CPEB2, CPEB3, CPEB4, CPEB1) (phosphorylation)
  PRKACB group (PRKACB, 117888473 [PKA], 117888475 [PKA], 117888815 [PKA], 117889034 [PKA]) -| CDC25C (phosphorylation)
  CDC25C -> CDK1 (dephosphorylation)
  PLK1 -> CPEB2 group (phosphorylation)
  MOS -> MAP2K1 (phosphorylation)
  MAP2K1 -> MAPK1 (phosphorylation)
  MAPK1 -> RPS6KA1 group (RPS6KA1, RPS6KA3, RPS6KA2, 117882584 [RPS6KA]) (phosphorylation)
  RPS6KA1 group -> BUB1 (phosphorylation)
  BUB1 -> MAD2L1/MAD1L1/MAD2L2
  BUB1 ..> SGO1
  MAD2L1/MAD1L1/MAD2L2 -| ANAPC1 group (ANAPC1, ANAPC2, CDC27, ANAPC4, ANAPC5, CDC16, ANAPC7, CDC23, ANAPC10, ANAPC11, CDC26, ANAPC13, ANAPC15, ANAPC16) (phosphorylation)
  SGO1 --- the complex of PPP2R5D group (PPP2R5D, PPP2R5A, PPP2R5E, PPP2R5C, PPP2R5B) + PPP2CB/117868583 [PPP2R1]
  the complex of SPDYA/SPDYC + CDK1 -> CDC25C (phosphorylation)
  CDK2 -> CDC25C (phosphorylation)
  CALML6 group (CALML6, CALM2, CALM1, CALML4, 117880175 [CALM]) -> PPP3CC group (PPP3CC, PPP3CA, PPP3CB, PPP3R1); CAMK2B group (CAMK2B, CAMK2D, CAMK2G, CAMK2A)
  PPP3CC group -> the complex of ANAPC1 group + CDC20 (dephosphorylation)
  the complex of ANAPC1 group + CDC20 -| PTTG1; CCNB1 (ubiquitination)
  PTTG1 -| ESPL1
  CAMK2B group -| FBXO43; CDC25C (phosphorylation)
  FBXO43 -| CDC20
  the complex of RBX1/CUL1/SKP1 + BTRC/FBXW11 -| FBXO5
  FBXO5 -| CDC20
  YWHAZ group (YWHAZ, YWHAQ, YWHAB, YWHAE, YWHAG, YWHAH) -+- CDC25C
  MAPK13 group (MAPK13, MAPK14, MAPK12, MAPK11) -> CDC25C (phosphorylation)
  PPP1CB group (PPP1CB, PPP1CA, PPP1CC, 117889275 [PPP1C]) -> CDC25C (dephosphorylation)
  the complex of RBX1/CUL1/SKP1 + BTRC/FBXW11 -| FBXO43
  the complex of CCNE2/CCNE1 + CDK2 -| ANAPC1 group (phosphorylation)
  PPP2CB/117868583 [PPP2R1] -> FBXO43 (dephosphorylation)
  PLK1 -| FBXO43 (phosphorylation)
  the complex of RBX1/CUL1/SKP1 + BTRC/FBXW11 -| FBXO43
  the complex of ANAPC1 group + CDC20 -| CCNB2 (ubiquitination)
  the complex of CDK1 + CCNB2 -> SLK/117871761 [SLK]; CDC25C; CPEB2 group (phosphorylation)
  SLK/117871761 [SLK] -> PLK1 (phosphorylation)
  PLK1 -> CDC25C (phosphorylation)
  the complex of ANAPC1 group + CDC20 -| CCNB2; PTTG1 (ubiquitination)
  the complex of CCNB1 + CDK1 -| FBXO43 (phosphorylation)

## Genes
  CDK1 (117880800): cyclin-dependent kinase 1 [K02087; EC 2.7.11.22, 2.7.11.23]
  BUB1 (117874120): mitotic checkpoint serine/threonine-protein kinase BUB1 [K02178; EC 2.7.11.1]
  CALML6 (117867773): calmodulin-like protein 6 [K02183]
  CALM2 (117874358): calmodulin-2 [K02183]
  CALM1 (117876201): calmodulin-1 [K02183]
  117880175: calmodulin-1 [K02183]
  CALML4 (117884508): calmodulin-like protein 4 isoform X1 [K02183]
  CDK2 (117889122): cyclin-dependent kinase 2 isoform X1 [K02206; EC 2.7.11.22]
  ESPL1 (117888594): separin [K02365; EC 3.4.22.49]
  MAD2L1 (117878533): mitotic spindle assembly checkpoint protein MAD2 [K02537]
  CPEB2 (117877561): cytoplasmic polyadenylation element-binding protein [K02602]
  CPEB3 (117880451): cytoplasmic polyadenylation element-binding protein [K02602]
  CPEB4 (117881899): cytoplasmic polyadenylation element-binding protein [K02602]
  CPEB1 (117883935): cytoplasmic polyadenylation element-binding protein [K02602]
  SKP1 (117882271): S-phase kinase-associated protein 1 [K03094]
  CUL1 (117872629): cullin-1 [K03347]
  ANAPC1 (117874124): anaphase-promoting complex subunit 1 [K03348]
  ANAPC2 (117889316): anaphase-promoting complex subunit 2 [K03349]
  CDC27 (117869178): anaphase-promoting complex subunit 3 [K03350]
  ANAPC4 (117877979): anaphase-promoting complex subunit 4 [K03351]
  ANAPC5 (117888176): anaphase-promoting complex subunit 5 [K03352]
  CDC16 (117870765): anaphase-promoting complex subunit 6 [K03353]
  ANAPC7 (117888310): anaphase-promoting complex subunit 7 [K03354]
  CDC23 (117881788): anaphase-promoting complex subunit 8 [K03355]
  ANAPC10 (117877698): anaphase-promoting complex subunit 10 [K03357]
  ANAPC11 (117887405): anaphase-promoting complex subunit 11 [K03358]
  CDC26 (117867257): anaphase-promoting complex subunit 12 [K03359]
  BTRC (117881050): F-box/WD repeat-containing protein 1A isoform X1 [K03362]
  FBXW11 (117881595): F-box/WD repeat-containing protein 11 isoform X1 [K03362]
  CDC20 (117882050): cell division cycle 20, cofactor of APC complex [K03363]
  117868583: serine/threonine-protein phosphatase 2A 65 kDa regulatory subunit A alpha isoform [K03456]
  RBX1 (117880076): E3 ubiquitin-protein ligase RBX1 [K03868; EC 2.3.2.32]
  PRKACB (117881601): cAMP-dependent protein kinase catalytic subunit beta isoform X1 [K04345; EC 2.7.11.11]
  117888473: cAMP-dependent protein kinase catalytic subunit alpha-like isoform X1 [K04345; EC 2.7.11.11]
  117888475: cAMP-dependent protein kinase catalytic subunit alpha-like [K04345; EC 2.7.11.11]
  117888815: cAMP-dependent protein kinase catalytic subunit alpha [K04345; EC 2.7.11.11]
  117889034: cAMP-dependent protein kinase catalytic subunit alpha-like [K04345; EC 2.7.11.11]
  PPP3CC (117872970): serine/threonine-protein phosphatase 2B catalytic subunit gamma isoform isoform X1 [K04348; EC 3.1.3.16]
  PPP3CA (117877677): serine/threonine-protein phosphatase 2B catalytic subunit alpha isoform isoform X1 [K04348; EC 3.1.3.16]
  PPP3CB (117880030): serine/threonine-protein phosphatase 2B catalytic subunit beta isoform isoform X1 [K04348; EC 3.1.3.16]
  MOS (117871650): proto-oncogene serine/threonine-protein kinase mos [K04367; EC 2.7.11.1]
  MAP2K1 (117883780): dual specificity mitogen-activated protein kinase kinase 1 isoform X1 [K04368; EC 2.7.12.2]
  MAPK1 (117887996): mitogen-activated protein kinase 1 [K04371; EC 2.7.11.24]
  RPS6KA1 (117868249): ribosomal protein S6 kinase alpha-1 isoform X1 [K04373; EC 2.7.11.1]
  RPS6KA3 (117869024): ribosomal protein S6 kinase alpha-3 isoform X1 [K04373; EC 2.7.11.1]
  RPS6KA2 (117874768): ribosomal protein S6 kinase alpha-2 isoform X1 [K04373; EC 2.7.11.1]
  117882584: ribosomal protein S6 kinase alpha-6 [K04373; EC 2.7.11.1]
  PPP2CB (117878072): serine/threonine-protein phosphatase 2A catalytic subunit beta isoform [K04382; EC 3.1.3.16]
  MAPK13 (117875889): mitogen-activated protein kinase 13 [K04441; EC 2.7.11.24]
  MAPK14 (117875891): mitogen-activated protein kinase 14 isoform X1 [K04441; EC 2.7.11.24]
  MAPK12 (117876012): mitogen-activated protein kinase 12 isoform X1 [K04441; EC 2.7.11.24]
  MAPK11 (117876024): mitogen-activated protein kinase 11 isoform X1 [K04441; EC 2.7.11.24]
  CAMK2B (117872862): calcium/calmodulin-dependent protein kinase type II subunit beta [K04515; EC 2.7.11.17]
  CAMK2D (117877963): calcium/calmodulin-dependent protein kinase type II subunit delta isoform X1 [K04515; EC 2.7.11.17]
  CAMK2G (117880068): calcium/calmodulin-dependent protein kinase type II subunit gamma isoform X1 [K04515; EC 2.7.11.17]
  CAMK2A (117881292): calcium/calmodulin-dependent protein kinase type II subunit alpha isoform X1 [K04515; EC 2.7.11.17]
  INS (117876752): insulin [K04526]
  ITPR1 (117881069): inositol 1,4,5-trisphosphate receptor type 1 isoform X1 [K04958]
  ITPR2 (117883546): inositol 1,4,5-trisphosphate receptor type 2 isoform X1 [K04959]
  ITPR3 (117875864): inositol 1,4,5-trisphosphate receptor type 3 isoform X1 [K04960]
  IGF1R (117884524): insulin-like growth factor 1 receptor [K05087; EC 2.7.10.1]
  IGF1 (117881442): insulin-like growth factor I [K05459]
  PLCZ1 (117883071): 1-phosphatidylinositol 4,5-bisphosphate phosphodiesterase zeta-1 [K05861; EC 3.1.4.11]
  CDC25C (117882039): M-phase inducer phosphatase 3 isoform X1 [K05867; EC 3.1.3.48]
  CCNB1 (117879312): G2/mitotic-specific cyclin-B1 [K05868]
  PPP3R1 (117874287): calcineurin subunit B type 1 [K06268]
  PPP1CB (117874543): serine/threonine-protein phosphatase PP1-beta catalytic subunit [K06269; EC 3.1.3.16]
  PPP1CA (117876562): serine/threonine-protein phosphatase PP1-alpha catalytic subunit [K06269; EC 3.1.3.16]
  PPP1CC (117888092): serine/threonine-protein phosphatase PP1-gamma catalytic subunit [K06269; EC 3.1.3.16]
  117889275: serine/threonine-protein phosphatase PP1-alpha catalytic subunit-like isoform X1 [K06269; EC 3.1.3.16]
  CCNE2 (117873675): G1/S-specific cyclin-E1 [K06626]
  CCNE1 (117886847): G1/S-specific cyclin-E1 [K06626]
  YWHAE (117867358): 14-3-3 protein epsilon isoform X1 [K06630]
  PLK1 (117884413): serine/threonine-protein kinase PLK1 [K06631; EC 2.7.11.21]
  PTTG1 (117881715): securin [K06635]
  SMC1B (117883988): structural maintenance of chromosome 1 [K06636]
  SMC3 (117880171): structural maintenance of chromosome 3 (chondroitin sulfate proteoglycan 6) [K06669]
  MAD1L1 (117884146): mitotic spindle assembly checkpoint protein MAD1 [K06679]
  ADCY1 (117872635): adenylate cyclase type 1 [K08041; EC 4.6.1.1]
  117872756: adenylate cyclase type 2 isoform X1 [K08042; EC 4.6.1.1]
  ADCY3 (117875434): adenylate cyclase type 3 isoform X1 [K08043; EC 4.6.1.1]
  117886223: adenylate cyclase type 4-like isoform X1 [K08044; EC 4.6.1.1]
  ADCY5 (117885025): adenylate cyclase type 5 isoform X1 [K08045; EC 4.6.1.1]
  ADCY6 (117889271): adenylate cyclase type 6 [K08046; EC 4.6.1.1]
  ADCY7 (117886819): adenylate cyclase type 7 isoform X1 [K08047; EC 4.6.1.1]
  ADCY8 (117873819): adenylate cyclase type 8 isoform X1 [K08048; EC 4.6.1.1]
  ADCY9 (117883930): adenylate cyclase type 9 isoform X1 [K08049; EC 4.6.1.1]
  PGR (117871187): progesterone receptor [K08556]
  AR (117883003): androgen receptor [K08557]
  SPDYA (117874542): speedy [K08694]
  SPDYC (117880371): speedy [K08694]
  117871761: serine/threonine-protein kinase 10-like [K08836; EC 2.7.11.1]
  SLK (117881117): STE20-like serine/threonine-protein kinase isoform X1 [K08836; EC 2.7.11.1]
  FBXO5 (117874821): F-box protein 5 [K10292]
  FBXO43 (117871668): F-box protein 43 [K10318]
  AURKA (117886174): aurora kinase A [K11481; EC 2.7.11.1]
  SGO1 (117872382): shugoshin-like 1 [K11580]
  PPP2R5D (117874138): serine/threonine-protein phosphatase 2A regulatory subunit B' [K11584]
  PPP2R5A (117874423): serine/threonine-protein phosphatase 2A regulatory subunit B' [K11584]
  PPP2R5E (117876074): serine/threonine-protein phosphatase 2A regulatory subunit B' [K11584]
  PPP2R5C (117876123): serine/threonine-protein phosphatase 2A regulatory subunit B' [K11584]
  PPP2R5B (117880149): serine/threonine-protein phosphatase 2A regulatory subunit B' [K11584]
  ANAPC13 (117882511): anaphase-promoting complex subunit 13 [K12456]
  STAG3 (117869974): cohesin complex subunit SA-3 [K13055]
  MAD2L2 (117868005): mitotic spindle assembly checkpoint protein MAD2B [K13728]
  YWHAZ (117873716): 14-3-3 protein zeta/delta [K16197]
  YWHAQ (117875292): 14-3-3 protein theta [K16197]
  YWHAB (117885795): 14-3-3 protein beta/alpha [K16197]
  YWHAG (117867460): 14-3-3 protein gamma [K16198]
  YWHAH (117888106): 14-3-3 protein eta [K16198]
  CCNB2 (117884308): G2/mitotic-specific cyclin-B2 [K21770]
  ANAPC15 (117871343): anaphase-promoting complex subunit 15 [K25228]
  ANAPC16 (117880619): anaphase-promoting complex subunit 16 [K25229]
